# Carbon fixation pathways in prokaryotes - Mycobacterium stomatepiae
KEGG pathway msto00720
Organism: Mycobacterium stomatepiae (Prokaryotes > Bacteria > Actinomycetota > Mycobacterium)
Derived from the reference map by orthology, which does not show that the pathway is active here.
Class: Metabolism > Energy metabolism

[Phosphate acetyltransferase-acetate kinase pathway, acetyl-CoA => acetate (module M00579, complete in this genome)]
(1) Acetyl-CoA <=> Acetyl phosphate. Acetyl-CoA + Orthophosphate <=> CoA + Acetyl phosphate (R00230, EC 2.3.1.8). Catalysed by phosphate acetyltransferase: pta (MSTO_32690).
(2) Acetyl phosphate <=> Acetate. ATP + Acetate <=> ADP + Acetyl phosphate (R00315, EC 2.7.2.1). Catalysed by acetate kinase: ackA (MSTO_32680).

[Reductive citrate cycle (Arnon-Buchanan cycle) (module M00173, partly present)]
(1) Acetyl-CoA => Pyruvate. 2 Reduced ferredoxin + Acetyl-CoA + CO2 + 2 H+ <=> 2 Oxidized ferredoxin + Pyruvate + CoA (R01196, EC 1.2.7.1, 1.2.7.11). Catalysed by pyruvate ferredoxin oxidoreductase gamma subunit: MSTO_36520; 2-oxoglutarate/2-oxoacid ferredoxin oxidoreductase subunit alpha: korA (MSTO_56440); 2-oxoglutarate/2-oxoacid ferredoxin oxidoreductase subunit beta: MSTO_56450.
(2) Pyruvate => Phosphoenolpyruvate. ATP + Pyruvate + H2O <=> AMP + Phosphoenolpyruvate + Orthophosphate (R00199, EC 2.7.9.2). Catalysed by pyruvate, water dikinase: MSTO_04860, MSTO_60260. Alternatively: ATP + Pyruvate + Orthophosphate <=> AMP + Phosphoenolpyruvate + Diphosphate (R00206, EC 2.7.9.1). Catalysed by pyruvate, orthophosphate dikinase: ppdK (MSTO_59770).
(3) Phosphoenolpyruvate => Oxaloacetate. Orthophosphate + Oxaloacetate <=> H2O + Phosphoenolpyruvate + CO2 (R00345, EC 4.1.1.31). Catalysed by phosphoenolpyruvate carboxylase: ppc (MSTO_12680).
- Alternative to steps 2-3: Pyruvate => Oxaloacetate. ATP + Pyruvate + HCO3- <=> ADP + Orthophosphate + Oxaloacetate (R00344, EC 6.4.1.1). Catalysed by pyruvate carboxylase subunit A: MSTO_23940.
(4) Oxaloacetate => (S)-Malate. (S)-Malate + NAD+ <=> Oxaloacetate + NADH + H+ (R00342, EC 1.1.1.37). Catalysed by malate dehydrogenase: mdh (MSTO_52940).
(5) (S)-Malate <=> Fumarate. (S)-Malate <=> Fumarate + H2O (R01082, EC 4.2.1.2). Catalysed by fumarate hydratase, class II: fumC (MSTO_51360).
(6) Fumarate <=> Succinate. Quinone + Succinate <=> Hydroquinone + Fumarate (R02164, EC 1.3.5.1). Catalysed by succinate dehydrogenase flavoprotein subunit: sdhA (MSTO_26630), MSTO_34470; succinate dehydrogenase iron-sulfur subunit: sdhB (MSTO_26650), MSTO_34480; succinate dehydrogenase cytochrome b subunit: MSTO_26610; succinate dehydrogenase membrane anchor subunit: sdhD (MSTO_26620).
(7) Succinate => Succinyl-CoA. ATP + Succinate + CoA <=> ADP + Orthophosphate + Succinyl-CoA (R00405, EC 6.2.1.5). Catalysed by succinyl-CoA synthetase alpha subunit: sucD (MSTO_49600); succinyl-CoA synthetase beta subunit: sucC (MSTO_49590).
(8) Succinyl-CoA => 2-Oxoglutarate. 2 Reduced ferredoxin + Succinyl-CoA + CO2 + 2 H+ <=> 2 Oxidized ferredoxin + 2-Oxoglutarate + CoA (R01197, EC 1.2.7.11, 1.2.7.3). Catalysed by 2-oxoglutarate/2-oxoacid ferredoxin oxidoreductase subunit alpha: korA; 2-oxoglutarate/2-oxoacid ferredoxin oxidoreductase subunit beta: MSTO_56450.
(9) 2-Oxoglutarate => Isocitrate. Isocitrate + NADP+ <=> 2-Oxoglutarate + CO2 + NADPH + H+ (R00267, EC 1.1.1.42). Catalysed by isocitrate dehydrogenase: icd (MSTO_26890), icd2 (MSTO_26900).
(10) Isocitrate => cis-Aconitate. Isocitrate <=> cis-Aconitate + H2O (R01900, EC 4.2.1.3). Catalysed by aconitate hydratase A / 2-methylisocitrate dehydratase: acn (MSTO_12320).
(11) cis-Aconitate => Citrate. Citrate <=> cis-Aconitate + H2O (R01325, EC 4.2.1.3). Catalysed by aconitate hydratase A / 2-methylisocitrate dehydratase: acn.
(12) Citrate => (3S)-Citryl-CoA. Reaction R01322. No gene is listed for this step.
(13) (3S)-Citryl-CoA => Oxaloacetate + Acetyl-CoA. Reaction R00354. No gene is listed for this step.

[Further reactions]
- Acetyl-CoA => Malonyl-CoA. ATP + Acetyl-CoA + HCO3- <=> ADP + Orthophosphate + Malonyl-CoA (R00742, EC 6.4.1.2). Catalysed by acetyl-CoA carboxylase biotin carboxyl carrier protein: MSTO_25080.
- (S)-Methylmalonyl-CoA => (R)-Methylmalonyl-CoA. (R)-Methylmalonyl-CoA <=> (S)-Methylmalonyl-CoA (R02765, EC 5.1.99.1). Catalysed by methylmalonyl-CoA/ethylmalonyl-CoA epimerase: MSTO_54460.
- (R)-Methylmalonyl-CoA <=> Succinyl-CoA (R00833, EC 5.4.99.2). Catalysed by methylmalonyl-CoA mutase: mutB (MSTO_12130), mutA (MSTO_12140); methylmalonyl-CoA mutase, N-terminal domain: MSTO_46910; methylmalonyl-CoA mutase, C-terminal domain: MSTO_46920.
- 2-Methylfumaryl-CoA <=> 3-Methylfumaryl-CoA (R09283, EC 5.4.1.3). Catalysed by 2-methylfumaryl-CoA isomerase: MSTO_54780.
- Acetoacetyl-CoA => Acetyl-CoA. 2 Acetyl-CoA <=> CoA + Acetoacetyl-CoA (R00238, EC 2.3.1.9). Catalysed by acetyl-CoA C-acetyltransferase: MSTO_00200, MSTO_07220, MSTO_20050, fadA2 (MSTO_34520), ltp3 (MSTO_45120), fadA (MSTO_48190), MSTO_49050, MSTO_49610, fadA3 (MSTO_51110), MSTO_52020, fadA4 (MSTO_54470), MSTO_54770, MSTO_55060, MSTO_59610, MSTO_59630, MSTO_60440, MSTO_60450, MSTO_60970.
- 10-Formyltetrahydrofolate => 5,10-Methenyltetrahydrofolate. 5,10-Methenyltetrahydrofolate + H2O <=> 10-Formyltetrahydrofolate + H+ (R01655, EC 3.5.4.9). Catalysed by methylenetetrahydrofolate dehydrogenase (NADP+) / methenyltetrahydrofolate cyclohydrolase: folD (MSTO_27040).
- 5,10-Methenyltetrahydrofolate => 5,10-Methylenetetrahydrofolate. 5,10-Methylenetetrahydrofolate + NADP+ <=> 5,10-Methenyltetrahydrofolate + NADPH (R01220, EC 1.5.1.5). Catalysed by methylenetetrahydrofolate dehydrogenase (NADP+) / methenyltetrahydrofolate cyclohydrolase: folD.
- 5,10-Methylenetetrahydrofolate => 5-Methyltetrahydrofolate. 5-Methyltetrahydrofolate + NAD+ <=> 5,10-Methylenetetrahydrofolate + NADH + H+ (R07168, EC 1.5.1.54). Catalysed by methylenetetrahydrofolate reductase (NADH): metF (MSTO_24150).
- Acetate => Acetyl-CoA. ATP + Acetate + CoA <=> AMP + Diphosphate + Acetyl-CoA (R00235, EC 6.2.1.1). Catalysed by acetyl-CoA synthetase: acsA_1 (MSTO_04680), acsA_2 (MSTO_43600).

[Modules complete in this genome]
- Phosphate acetyltransferase-acetate kinase pathway, acetyl-CoA => acetate (M00579)
